Organism: Arabidopsis thaliana
Source: AraCyc 15.0
This pathway was predicted computationally in this organism.

Steps:
1. H+ + pyruvate + D-glyceraldehyde 3-phosphate => 1-deoxy-D-xylulose 5-phosphate + CO2 (EC 2.2.1.7)
   enzyme: 1-deoxy-D-xylulose-5-phosphate synthase, encoded by AT5G11380.1; evidence: author statement, computational, PMID 12777052
   enzyme: 1-deoxy-D-xylulose 5-phosphate synthase, encoded by CLA1 (AT4G15560.1); evidence: experimental, PMID 10982425
   enzyme: 1-deoxyxylulose-5-phosphate synthase, encoded by AT3G21500.3; evidence: computational
2. 1-deoxy-D-xylulose 5-phosphate + NADPH + H+ => 2-C-methyl-D-erythritol 4-phosphate + NADP+ (EC 1.1.1.267)
   enzyme: 1-deoxy-D-xylulose 5-phosphate reductoisomerase, encoded by DXR (AT5G62790.2); located in chloroplast; evidence: experimental, PMID 12177470
3. H+ + 2-C-methyl-D-erythritol 4-phosphate + CTP => 4-(cytidine 5'-diphospho)-2-C-methyl-D-erythritol + diphosphate (EC 2.7.7.60)
   enzyme: 4-diphosphocytidyl-2C-methyl-D-erythritol synthase, encoded by AT2G02497.1; evidence: computational
   enzyme: 4-diphosphocytidyl-2C-methyl-D-erythritol synthase, encoded by MCT (AT2G02500.1); activated by Mn2+, Co2+, Ni2+, Mg2+, Ca2+; Km CTP 114 µM, 2-C-methyl-D-erythritol 4-phosphate 500 µM; evidence: experimental, PMID 10841550. Note: The pure protein has a specific activity of 67 μmol.min^-1.mg^-1 protein [PMID 10841550].
4. 4-(cytidine 5'-diphospho)-2-C-methyl-D-erythritol + ATP => H+ + 2-phospho-4-(cytidine 5'-diphospho)-2-C-methyl-D-erythritol + ADP (EC 2.7.1.148)
   enzyme: 4-(cytidine 5'-diphospho)-2-C-methyl-D-erythritol kinase, encoded by AT2G26930.1; located in chloroplast; evidence: computational, PMID 12777052
5. 2-phospho-4-(cytidine 5'-diphospho)-2-C-methyl-D-erythritol => 2-C-methyl-D-erythritol-2,4-cyclodiphosphate + CMP (EC 4.6.1.12)
   enzyme: 2C-methyl-D-erythritol 2,4-cyclodiphosphate synthase, encoded by IspF (AT1G63970.1); evidence: computational, experimental, PMID 16231155
6. 2-C-methyl-D-erythritol-2,4-cyclodiphosphate + a reduced flavodoxin => (E)-4-hydroxy-3-methylbut-2-en-1-yl diphosphate + an oxidized flavodoxin + H2O + H+ (EC 1.17.7.3)
   no enzyme is linked to this step in the database
7. (E)-4-hydroxy-3-methylbut-2-en-1-yl diphosphate + 2 reduced ferredoxin [iron-sulfur] cluster + 2 H+ => isopentenyl diphosphate + 2 oxidized ferredoxin [iron-sulfur] cluster + H2O (EC 1.17.7.4; location: plastid stroma)
   enzyme: 1-hydroxy-2-methyl-2-(E)-butenyl 4-diphosphate reductase, encoded by IspH (AT4G34350.1); located in plastid stroma; evidence: experimental, PMID 15863698
8. isopentenyl diphosphate <=> dimethylallyl diphosphate (EC 5.3.3.2)
   enzyme: isopentenyl-diphosphate delta-isomerase, encoded by IPP2 (AT3G02780.1); evidence: experimental, PMID 9484444
   enzyme: isopentenyl-diphosphate Δ-isomerase, encoded by AT1G79690.1; evidence: computational
   enzyme: isopentenyl diphosphate isomerase, encoded by IPP1 (AT5G16440.1), IPP2 (AT3G02780.1); evidence: experimental, PMID 9484444
   enzyme: isopentenyl-diphosphate delta-isomerase, encoded by IPP1 (AT5G16440.1); evidence: experimental, PMID 18319397, 9484444
9. (E)-4-hydroxy-3-methylbut-2-en-1-yl diphosphate + 2 reduced ferredoxin [iron-sulfur] cluster + 2 H+ => dimethylallyl diphosphate + 2 oxidized ferredoxin [iron-sulfur] cluster + H2O (EC 1.17.7.4; location: plastid stroma)
   enzyme: 1-hydroxy-2-methyl-2-(E)-butenyl 4-diphosphate reductase, encoded by IspH (AT4G34350.1); located in plastid stroma; evidence: experimental, PMID 15863698
   follows step 6

Genes (13): DXPS3, CLA1, DXPS1, DXR, AT2G02497, ISPD, CDPMEK, ISPF, HDR, IPP2, NUDT3, IPP1, FdC1

The pathway described above is: methylerythritol phosphate pathway I

Identifier: NONMEVIPP-PWY
Synonyms: nonmevalonate isopentenyl diphosphate biosynthesis; methylerythritol phosphate degradation; MEP degradation; deoxyxylulose phosphate pathway; DOXP pathway; Rohmer pathway; isopentenyl diphosphate biosynthesis -- mevalonate-independent; nonmevalonate isoprenoid pathway; MEP pathway
Pathway class: Methylerythritol Phosphate Pathways
Part of: superpathway of geranylgeranyl diphosphate biosynthesis II (via MEP)
Linked pathways: pyruvate -> Glycolysis; D-glyceraldehyde 3-phosphate -> Glycolysis; dimethylallyl diphosphate -> geranyl diphosphate biosynthesis; isopentenyl diphosphate -> geranyl diphosphate biosynthesis -> Polyprenyl Biosynthesis
Evidence: computational

Summary:
Supporting evidence for this pathway in Arabidopsis thaliana col: This pathway is on the list of Ubiquitous Plant Pathways, which includes pathways that are thought to be present in all or most land plants. 

Summary from MetaCyc:

General Background

The biosynthesis of isopentenyl diphosphate (IPP) can occur via two distinct routes: the mevalonate pathway I (MVA pathway) and the methylerythritol phosphate pathway I (MEP pathway, this pathway) [PMID 11078528]. In the former, IPP is synthesized from the condensation of three acetyl-CoA molecules; in the MEP pathway IPP is synthesized via the condensation of pyruvate and D-glyceraldehyde 3-phosphate.

For many years, the MVA pathway was considered to be the sole source of IPP in all living organisms. However, several inconsistencies led to the discovery of the MEP pathway in bacteria and plants. In plants the MVA pathway is located in the cytosol whilst the MEP pathway is found in plastids. The MEP pathway is present in most eubacteria, unicellular green algae, the chloroplasts of phototrophic organisms and some unicellular eukaryotes related to photosynthetic phyla, such as the Plasmodium parasites [PMID 15473867].

About This Pathway

Isopentenyl diphosphate (IPP) and its isomer dimethylallyl diphosphate (DMAPP) are the fundamental units in isoprenoid biosynthesis. Both are produced from D-glyceraldehyde 3-phosphate and pyruvate via this pathway.

D-glyceraldehyde-3-phosphate and pyruvate are initially combined to yield 1-deoxy-D-xylulose 5-phosphate (DOXP). DOXP is then rearranged and reduced to generate the pathway's namesake compound, 2-C-methyl-D-erythritol 4-phosphate (MEP). Interestingly, two rather different enzymes, that share no sequence homology, are able to catalyze this reaction - the DXR enzymes, and the DRL (DXR-like) enzymes [PMID 20660776].

In the third reaction MEP is converted into 4-(cytidine 5'-diphospho)-2-C-methyl-D-erythritol, which is subsequently phosphorylated at the 2 position hydroxy group, yielding 2-phospho-4-(cytidine 5'-diphospho)-2-C-methyl-D-erythritol. This product is then converted into 2-C-methyl-D-erythritol-2,4-cyclodiphosphate. Subsequently, it is reduced to generate (E)-4-hydroxy-3-methylbut-2-en-1-yl diphosphate [PMID 12198182].

This diphosphate compound is converted by a single enzyme into a 5-6:1 ratio of IPP and DMAPP in the final step. In Escherichia coli this ratio is subsequently adjusted to 3:7 by isopentenyl diphosphate isomerase. IPP and DMAPP serve as the basic building blocks of polyisoprenoid biosynthesis. 

The difference between this pathway variant and the variant described in methylerythritol phosphate pathway II is the conversion of (E)-4-hydroxy-3-methylbut-2-en-1-yl diphosphate to 2-C-methyl-D-erythritol-2,4-cyclodiphosphate. In this variant, that enzyme utilizes flavodoxin as the electron donor (EC 1.17.7.b), while in the other variant the enzyme utilizes ferredoxin (EC 1.17.7.1). The known Arabidopsis enzyme uses ferredoxin [PMID 15650872].
